Organism: Mus musculus (translated from human by orthology)
Evidence: text mining, prediction, high-throughput screens or automatic expansion of pathway diagrams; not curated as such by hand

Text-mined or predicted regulation:
Transcription factors without a cited paper, each regulates transcription of [this gene product]: Cebpa, Ctcf, E2f1, Esr1, Ets1, Foxa1, Gata3, Hnf4a, Mitf, Stat1, Tfap2c, Tp53 [PAZAR, DoRothEA confidence D]

Target: Hspa12a
Identifier: Q8K0U4
Protein name: Heat shock 70 kDa protein 12A